Protoheme biosynthesis in Dacryopinax primogenitus

Class: Porphyrin-containing compound metabolism. Proteins placed by automatic annotation (unreviewed entries).

Sub-pathway: protoheme from protoporphyrin-IX
Step 1 of 1: protoporphyrin ferrochelatase (EC 4.98.1.1). Genes: DACRYDRAFT_48139 (M5G5L5)
  heme b + 2 H(+) = protoporphyrin IX + Fe(2+) [RHEA:22584]
